L-threonine degradation via oxydo-reductase pathway in Adhaeribacter swui

Class: Amino-acid degradation. Proteins placed by automatic annotation (unreviewed entries).

Sub-pathway: glycine from L-threonine
Step 2 of 2: glycine C-acetyltransferase (EC 2.3.1.29). Genes: kbl (HUW51_04895, A0A7G7G4L3)
  glycine + acetyl-CoA = (2S)-2-amino-3-oxobutanoate + CoA [RHEA:20736]
